Path2Models BMID000000140301: Aminoacyl-tRNA biosynthesis
Organism: Borrelia recurrentis (strain A1)
25 reactions and 47 genes.
The model assigns no subsystems; reactions are grouped by the KEGG pathway of their KEGG reaction, so a group may be only a fragment of its pathway. Arrows are two-way because the pipeline did not curate directions.

1. 10-Formyltetrahydrofolate:L-methionyl-tRNA N-formyltransferase (MNXR55425_i), EC 2.1.2.9
   (6S)-5,6,7,8-tetrahydrofolate + N-formylmethionyl-tRNA(fMet) ⇌ 10-formyltetrahydrofolate(2-) + Met-tRNA(Met)  (intracellular)
   Genes: BRE_67

2. L-Methionine:tRNAMet ligase (AMP-forming) (MNXR48613_i), EC 6.1.1.10
   H(+) + diphosphate(3-) + AMP + Met-tRNA(Met) ⇌ ATP + L-methionine zwitterion + tRNA(Met)  (intracellular)
   Genes: BRE_592 or MetaCyc_GJIA_592_MONOMER

3. L-Cysteine:tRNA(Cys) ligase (AMP-forming) (MNXR55176_i), EC 6.1.1.16
   H(+) + ATP + L-cysteine zwitterion + tRNA(Cys) ⇌ diphosphate(3-) + AMP + L-cysteinyl-tRNA(Cys)  (intracellular)
   Genes: BRE_603 or MetaCyc_GJIA_603_MONOMER

4. L-glutamate:tRNA(Glu) ligase (AMP-forming) (MNXR48752_i), EC 6.1.1.17, 6.1.1.24
   ATP + L-glutamate + tRNA(Glu) ⇌ diphosphate(3-) + AMP + L-glutamyl-tRNA(Glu)  (intracellular)
   Genes: BRE_371 or MetaCyc_GJIA_371_MONOMER

5. Glu-tRNA(Gln):L-glutamine amido-ligase(ADP-forming) (MNXR59559_i), EC 6.3.5.7
   H2O + ATP + L-glutamine zwitterion + L-glutamyl-tRNA(Glu) ⇌ 2 H(+) + ADP + L-glutamate + Gln-tRNA(Gln) + phosphate  (intracellular)
   Genes: BRE_344 or BRE_345 or BRE_346 or MetaCyc_GJIA_344_MONOMER or MetaCyc_GJIA_345_MONOMER or MetaCyc_GJIA_346_MONOMER

6. L-Glutamine:tRNA(Gln) ligase (AMP-forming) (MNXR35885_i), EC 6.1.1.18
   H(+) + diphosphate(3-) + AMP + Gln-tRNA(Gln) ⇌ ATP + L-glutamine zwitterion + tRNA(Gln)  (intracellular)

7. Asp-tRNA(Asn):L-glutamine amido-ligase (ADP-forming) (MNXR36000_i), EC 6.3.5.6
   H2O + ATP + L-glutamine zwitterion + L-aspartyl-tRNA(Asn) ⇌ 2 H(+) + ADP + L-glutamate + Asn-tRNA(Asn) + phosphate  (intracellular)
   Genes: BRE_344 or BRE_345 or BRE_346

8. L-Asparagine:tRNA(Asn) ligase (AMP-forming) (MNXR48605_i), EC 6.1.1.22
   H(+) + diphosphate(3-) + AMP + Asn-tRNA(Asn) ⇌ L-asparagine zwitterion + ATP + tRNA(Asn)  (intracellular)
   Genes: BRE_103 or MetaCyc_GJIA_103_MONOMER

9. L-Glutamate:tRNA(Gln) ligase (AMP-forming) (MNXR59509_i), EC 6.1.1.24
   H(+) + ATP + tRNA(Gln) + L-glutamate ⇌ diphosphate(3-) + AMP + L-glutamyl-tRNA(Glu)  (intracellular)
   Genes: MetaCyc_GJIA_371_MONOMER

10. L-Isoleucine:tRNA(Ile) ligase (AMP-forming) (MNXR48610_i), EC 6.1.1.5
   H(+) + diphosphate(3-) + AMP + L-isoleucyl-tRNA(Ile) ⇌ L-isoleucine zwitterion + ATP + tRNA(Ile)  (intracellular)
   Genes: BRE_844 or MetaCyc_GJIA_844_MONOMER

11. L-Histidine:tRNA(His) ligase (AMP-forming) (MNXR48609_i), EC 6.1.1.21
   H(+) + diphosphate(3-) + AMP + L-histidyl-tRNA(His) ⇌ L-histidine zwitterion + ATP + tRNA(His)  (intracellular)
   Genes: BRE_138 or MetaCyc_GJIA_138_MONOMER

12. L-Phenylalanine:tRNA(Ala) ligase (AMP-forming) (MNXR48614_i), EC 6.1.1.20
   H(+) + diphosphate(3-) + AMP + L-phenylalanyl-tRNA(Phe) ⇌ ATP + tRNA(Phe) + L-phenylalanine  (intracellular)
   Genes: BRE_518 or BRE_519 or MetaCyc_GJIA_518_MONOMER or MetaCyc_GJIA_519_MONOMER

13. L-Arginine:tRNA(Arg) ligase (AMP-forming) (MNXR48603_i), EC 6.1.1.19
   2 H(+) + diphosphate(3-) + AMP + Arg-tRNA(Arg) ⇌ ATP + L-argininium(1+) + tRNA(Arg)  (intracellular)
   Genes: BRE_598 or MetaCyc_GJIA_598_MONOMER

14. glycine:tRNA(Gly) ligase (AMP-forming) (MNXR48608_i), EC 6.1.1.14
   H(+) + diphosphate(3-) + AMP + glycyl-tRNA(Gly) ⇌ glycine + ATP + tRNA(Gly)  (intracellular)
   Genes: BRE_370 or MetaCyc_GJIA_370_MONOMER

15. L-Aspartate:tRNA(Asp) ligase (AMP-forming) (MNXR55086_i), EC 6.1.1.12, 6.1.1.23
   ATP + L-aspartate(1-) + tRNA(Asp) ⇌ diphosphate(3-) + AMP + L-aspartyl-tRNA(Asn)  (intracellular)
   Genes: BRE_448 or MetaCyc_GJIA_448_MONOMER

16. L-Serine:tRNA(Ser) ligase (AMP-forming) (MNXR48615_i), EC 6.1.1.11
   H(+) + diphosphate(3-) + AMP + L-seryl-tRNA(Ser) ⇌ ATP + L-serine + tRNA(Ser)  (intracellular)
   Genes: BRE_225 or MetaCyc_GJIA_225_MONOMER

17. L-serine:tRNASec ligase (AMP-forming) (MNXR60695_i), EC 6.1.1.11
   H(+) + ATP + L-serine + tRNA(Sec) ⇌ diphosphate(3-) + AMP + L-seryl-tRNA(Sec)  (intracellular)
   Genes: BRE_225 or MetaCyc_GJIA_225_MONOMER

18. L-Valine:tRNAVal ligase (AMP-forming) (MNXR50045_i), EC 6.1.1.9
   H(+) + diphosphate(3-) + AMP + L-valyl-tRNA(Val) ⇌ L-valine zwitterion + ATP + tRNA(Val)  (intracellular)
   Genes: BRE_745 or MetaCyc_GJIA_745_MONOMER

19. L-Alanine:tRNA(Ala) ligase (AMP-forming) (MNXR39686_i), EC 6.1.1.7
   H(+) + diphosphate(3-) + AMP + Ala-tRNA(Ala) ⇌ ATP + L-alanine zwitterion + tRNA(Ala)  (intracellular)
   Genes: BRE_220 or MetaCyc_GJIA_220_MONOMER

20. L-Lysine:tRNALys ligase (AMP-forming) (MNXR55679_i), EC 6.1.1.6
   H(+) + ATP + L-lysinium(1+) + MNXM95609 ⇌ diphosphate(3-) + AMP + L-lysyl-tRNA(Lys)  (intracellular)
   Genes: BRE_665 or MetaCyc_GJIA_665_MONOMER

21. L-Leucine:tRNA(Leu) ligase (AMP-forming) (MNXR48611_i), EC 6.1.1.4
   H(+) + diphosphate(3-) + AMP + Leu-tRNA(Leu) ⇌ L-leucine zwitterion + ATP + tRNA(Leu)  (intracellular)
   Genes: BRE_252 or MetaCyc_GJIA_252_MONOMER

22. L-Threonine:tRNA(Thr) ligase (AMP-forming) (MNXR48616_i), EC 6.1.1.3
   H(+) + diphosphate(3-) + AMP + L-threonyl-tRNA(Thr) ⇌ L-threonine zwitterion + ATP + tRNA(Thr)  (intracellular)
   Genes: BRE_726 or MetaCyc_GJIA_726_MONOMER

23. L-Tryptophan -tRNA(Trp) ligase (AMP-forming) (MNXR48617_i), EC 6.1.1.2
   H(+) + diphosphate(3-) + AMP + L-tryptophyl-tRNA(Trp) ⇌ ATP + tRNA(Trp) + L-tryptophan zwitterion  (intracellular)
   Genes: BRE_10 or MetaCyc_GJIA_10_MONOMER

24. L-Tyrosine:tRNA(Tyr) ligase (AMP-forming) (MNXR39679_i), EC 6.1.1.1
   H(+) + diphosphate(3-) + AMP + L-tyrosyl-tRNA(Tyr) ⇌ ATP + L-tyrosine zwitterion + tRNA(Tyr)  (intracellular)
   Genes: BRE_369 or MetaCyc_GJIA_369_MONOMER

25. L-proline:tRNA(Pro) ligase (AMP-forming) (MNXR39691_i), EC 6.1.1.15
   H(+) + diphosphate(3-) + AMP + L-prolyl-tRNA(Pro) ⇌ L-proline + ATP + tRNA(Pro)  (intracellular)
   Genes: BRE_402 or MetaCyc_GJIA_402_MONOMER